EMBL GEMs Alicyclobacillus acidiphilus NBRC 100859: Glycine and Serine Metabolism
Organism: Alicyclobacillus acidiphilus NBRC 100859
7 reactions and 11 genes.
The model file names no subsystems; reactions are grouped by the subsystem or pathway that their identifiers have in BiGG, VMH, KEGG or MetaCyc, so a group may be only a fragment of its pathway.

- Nicotinamide adenine dinucleotide phosphate + D-Serine <-> 2-Aminomalonate semialdehyde + H+ + Nicotinamide adenine dinucleotide phosphate - reduced in the cytosol. D-serine dehydrogenase, encoded by WP_067618852.1.
- Nicotinamide adenine dinucleotide phosphate + L-Serine <-> 2-Aminomalonate semialdehyde + H+ + Nicotinamide adenine dinucleotide phosphate - reduced in the cytosol. L-serine dehydrogenase (EC 1.1.1.276), encoded by WP_067618852.1.
- L-Serine + 5,6,7,8-Tetrahydrofolate <-> Glycine + H2O + 5,10-Methylenetetrahydrofolate in the cytosol. Glycine hydroxymethyltransferase, reversible (EC 2.1.2.1), encoded by WP_067619031.1 or WP_067624871.1.
- Acetyl-CoA + Glycine <-> L-2-Amino-3-oxobutanoate + Coenzyme A in the cytosol. Glycine C-acetyltransferase (EC 2.3.1.37), encoded by WP_067622372.1.
- ATP + (R)-Glycerate -> D-Glycerate 2-phosphate + ADP + H+ in the cytosol. Glycerate kinase (EC 2.7.1.31), encoded by WP_067617958.1.
- 3-Phospho-D-glycerate + Nicotinamide adenine dinucleotide -> 3-Phosphohydroxypyruvate + H+ + Nicotinamide adenine dinucleotide - reduced in the cytosol. Phosphoglycerate dehydrogenase (EC 1.1.1.95), encoded by WP_067620656.1 or WP_067621498.1 or WP_067625660.1 or WP_083511778.1.
- 3-Phosphohydroxypyruvate + L-Glutamate -> 2-Oxoglutarate + O-Phospho-L-serine in the cytosol. Phosphoserine transaminase (EC 2.6.1.52), encoded by WP_067620659.1 or WP_083511959.1.

Genes: WP_067618852.1, WP_067619031.1, WP_067624871.1, WP_067622372.1, WP_067617958.1, WP_067620656.1, WP_067621498.1, WP_067625660.1, WP_083511778.1, WP_067620659.1, WP_083511959.1